Organism: Trochodendron aralioides
Source: MapMan bin assignment (PLAZA 5.0)

Genes assigned to this bin (2):
- TAR633G2552
- TAR636G0304

MapMan bin: Lipid metabolism > glycerolipid biosynthesis > phosphatidylethanolamine > mitochondrial phosphatidylserine decarboxylation pathway > phosphatidylserine-transfer-dependent route > UPS2-Mdm35 phospholipid transfer complex > component UPS2
Identifier: 5.2.4.3.1.1.1
Parent bin: Lipid metabolism > glycerolipid biosynthesis > phosphatidylethanolamine > mitochondrial phosphatidylserine decarboxylation pathway > phosphatidylserine-transfer-dependent route > UPS2-Mdm35 phospholipid transfer complex
